Hexose metabolism in Yersinia canariae

Class: Carbohydrate metabolism. Proteins placed by automatic annotation (unreviewed entries).

Member: aldose 1-epimerase (EC 5.1.3.3). Genes: galM (F0T03_15195, A0A857F117)
  alpha-D-glucose = beta-D-glucose [RHEA:10264]
